Glyoxylate and dicarboxylate metabolism - Moritella marina
KEGG pathway mmaa00630
Organism: Moritella marina (Prokaryotes > Bacteria > other Gammaproteobacteria > Moritella)
Projected from a reference pathway through KEGG orthologs, so not all of it need apply to this organism.
Class: Metabolism > Carbohydrate metabolism

## Glyoxylate cycle (module M00012, complete in this genome)
Step 1: Acetyl-CoA + Oxaloacetate <=> Citrate. Citrate + CoA <=> Acetyl-CoA + H2O + Oxaloacetate (R00351, EC 2.3.3.1). Catalysed by citrate synthase: FR932_07680.
Step 2: Citrate <=> cis-Aconitate. Citrate <=> cis-Aconitate + H2O (R01325, EC 4.2.1.3). Catalysed by aconitate hydratase 2 / 2-methylisocitrate dehydratase: acnB (FR932_19345).
Step 3: cis-Aconitate <=> Isocitrate. Isocitrate <=> cis-Aconitate + H2O (R01900, EC 4.2.1.3). Catalysed by aconitate hydratase 2 / 2-methylisocitrate dehydratase: acnB.
Step 4: Isocitrate => Glyoxylate. Isocitrate <=> Succinate + Glyoxylate (R00479, EC 4.1.3.1). Catalysed by isocitrate/methylisocitrate lyase: FR932_00580, FR932_00625.
Step 5: Acetyl-CoA + Glyoxylate <=> (S)-Malate. (S)-Malate + CoA <=> Acetyl-CoA + H2O + Glyoxylate (R00472, EC 2.3.3.9). Catalysed by malate synthase: FR932_00575.
Step 6: (S)-Malate <=> Oxaloacetate. (S)-Malate + NAD+ <=> Oxaloacetate + NADH + H+ (R00342, EC 1.1.1.37). Catalysed by malate dehydrogenase: mdh (FR932_19810).

## Photorespiration (module M00532, partly present)
Step 1: D-Ribulose 1,5-bisphosphate => 2-Phosphoglycolate + 3-Phospho-D-glycerate. Reaction R03140. No gene is listed for this step.
Step 2: 2-Phosphoglycolate => Glycolate. 2-Phosphoglycolate + H2O <=> Glycolate + Orthophosphate (R01334, EC 3.1.3.18). Catalysed by phosphoglycolate phosphatase: FR932_19500, FR932_20190.
Step 3: Glycolate + Oxygen <=> Glyoxylate + Hydrogen peroxide. Reaction R00475. No gene is listed for this step.
Step 4: Hydrogen peroxide => Oxygen. 2 Hydrogen peroxide <=> Oxygen + 2 H2O (R00009, EC 1.11.1.6). Catalysed by catalase: FR932_06035, FR932_08460.
Step 5: From the product of step 3: Glyoxylate + L-Glutamate => 2-Oxoglutarate + Glycine. Glycine + 2-Oxoglutarate <=> Glyoxylate + L-Glutamate (R00372, EC 2.6.1.44). Catalysed by alanine-glyoxylate transaminase / serine-glyoxylate transaminase / serine-pyruvate transaminase: FR932_18780.
  Alternative to step 5: Glyoxylate => Glycine. L-Alanine + Glyoxylate <=> Pyruvate + Glycine (R00369, EC 2.6.1.44). Catalysed by alanine-glyoxylate transaminase / serine-glyoxylate transaminase / serine-pyruvate transaminase: FR932_18780.
Step 6: Glycine => L-Serine. 5,10-Methylenetetrahydrofolate + Glycine + H2O <=> Tetrahydrofolate + L-Serine (R00945, EC 2.1.2.1). Catalysed by glycine hydroxymethyltransferase: FR932_21350.
Step 7: L-Serine + Glyoxylate <=> Hydroxypyruvate + Glycine (R00588, EC 2.6.1.45). Catalysed by alanine-glyoxylate transaminase / serine-glyoxylate transaminase / serine-pyruvate transaminase: FR932_18780.
Step 8: Hydroxypyruvate => D-Glycerate. D-Glycerate + NAD+ <=> Hydroxypyruvate + NADH + H+ (R01388, EC 1.1.1.29). Catalysed by glycerate dehydrogenase: FR932_11070.
Step 9: D-Glycerate => 3-Phospho-D-glycerate. ATP + D-Glycerate <=> ADP + 3-Phospho-D-glycerate (R01514, EC 2.7.1.31). Catalysed by D-glycerate 3-kinase: FR932_05905.
Step 10: From the product of step 7: Glycine => Ammonia. Glycine + Tetrahydrofolate + NAD+ <=> 5,10-Methylenetetrahydrofolate + Ammonia + CO2 + NADH + H+ (R01221, EC 1.4.1.27). Catalysed by glycine cleavage system P protein (glycine dehydrogenase): gcvP (FR932_13550); dihydrolipoyl dehydrogenase: FR932_05400, FR932_11740, lpdA (FR932_19335); glycine cleavage system T protein (aminomethyltransferase): gcvT (FR932_13560); glycine cleavage system H protein: gcvH (FR932_13555).

## Further reactions
  Acetyl-CoA => Acetoacetyl-CoA. 2 Acetyl-CoA <=> CoA + Acetoacetyl-CoA (R00238, EC 2.3.1.9). Catalysed by acetyl-CoA C-acetyltransferase: FR932_07405, FR932_06050, FR932_18200.
  Formate <=> CO2. Formate + NAD+ <=> H+ + CO2 + NADH (R00519, EC 1.17.1.9). Catalysed by formate dehydrogenase major subunit: FR932_11970, FR932_13995; formate dehydrogenase iron-sulfur subunit: FR932_13990; formate dehydrogenase subunit gamma: FR932_13985.
  Glycolate <=> Glyoxylate. Glycolate + NAD+ <=> Glyoxylate + NADH + H+ (R00717, EC 1.1.1.29). Catalysed by glycerate dehydrogenase: FR932_11070.
  L-Glutamate => L-Glutamine. ATP + L-Glutamate + Ammonia <=> ADP + Orthophosphate + L-Glutamine (R00253, EC 6.3.1.2). Catalysed by glutamine synthetase: FR932_08525, FR932_17230.
  Acetate => Acetyl-CoA. ATP + Acetate + CoA <=> AMP + Diphosphate + Acetyl-CoA (R00235, EC 6.2.1.1). Catalysed by acetyl-CoA synthetase: acs (FR932_15900).
  4-Hydroxy-2-oxoglutarate <=> Pyruvate + Glyoxylate (R00470, EC 4.1.3.42). Catalysed by 2-dehydro-3-deoxyphosphogluconate aldolase / (4S)-4-hydroxy-2-oxoglutarate aldolase: FR932_20525.
  N-Formylderivatives => Formate. 10-Formyltetrahydrofolate + H2O <=> Formate + Tetrahydrofolate (R00944, EC 3.5.1.10). Catalysed by formyltetrahydrofolate deformylase: purU (FR932_01075).

## Compounds on the reference map, across all species
Oxygen; CO2; Ammonia; Pyruvate; Acetyl-CoA; L-Glutamate; 2-Oxoglutarate; Hydrogen peroxide; Acetate; Oxaloacetate; Glycine; Succinate; Glyoxylate; Formate; L-Glutamine; L-Serine; Succinyl-CoA; Propanoyl-CoA; Glycerone phosphate; Butanoyl-CoA; (S)-Malate; Citrate; Glycolate; Hydroxypyruvate; 3-Phospho-D-glycerate; Oxalate; D-Glycerate; Glycolaldehyde; Isocitrate; Oxalyl-CoA; Acetoacetyl-CoA; cis-Aconitate; meso-Tartaric acid; 2-Phospho-D-glycerate; (S)-Methylmalonyl-CoA; Formyl-CoA; Crotonoyl-CoA; Pentanoyl-CoA; (R,R)-Tartaric acid; Dihydroxyfumarate; 2-Phosphoglycolate; 4-Hydroxy-2-oxoglutarate; 2-Hydroxy-3-oxopropanoate; D-Ribulose 1,5-bisphosphate; (R)-Methylmalonyl-CoA; Ethylene glycol; Mesaconate; 3-Ethylmalate; 3-Oxalomalate; 3-Propylmalate; Formyl phosphate; 2-Hydroxy-3-oxoadipate; 2-Hydroxy-3-oxosuccinate; trans-2,3-Epoxysuccinate; (R)-3-Hydroxybutanoyl-CoA; L-threo-3-Methylaspartate; L-Malyl-CoA; L-erythro-3-Methylmalyl-CoA; 2-Methylfumaryl-CoA; N-Formylderivatives; (2S)-Ethylmalonyl-CoA; (2S)-Methylsuccinyl-CoA; (2R)-Ethylmalonyl-CoA; D-Ribulose 1-phosphate

## Modules complete in this genome
  Glyoxylate cycle (M00012)
  Glycine cleavage system (M00621)

## Related pathways
  Glycolysis / Gluconeogenesis; Citrate cycle (TCA cycle); Pentose phosphate pathway; Ascorbate and aldarate metabolism; Fatty acid degradation; Purine metabolism; Alanine, aspartate and glutamate metabolism; Glycine, serine and threonine metabolism; Pyruvate metabolism; Carbon fixation by Calvin cycle; Vitamin B6 metabolism; Nitrogen metabolism
